One subsystem of KBase model GCF_001310255.1, a genome-scale metabolic model of Brevundimonas sp. DS20: 3 reactions and 4 genes.
The model file names no subsystems; reactions are grouped by the subsystem or pathway that their identifiers have in BiGG, VMH, KEGG or MetaCyc, so a group may be only a fragment of its pathway.

1. (R)-3-Hydroxybutanoate:NAD+ oxidoreductase, EC 1.1.1.30
   NAD + (R)-3-Hydroxybutanoate <=> NADH + H+ + Acetoacetate  (cytosol)
   Genes: JL11_RS10545

2. succinyl-CoA:acetoacetate CoA-transferase, EC 2.8.3.5
   Succinyl-CoA + Acetoacetate <=> Succinate + Acetoacetyl-CoA  (cytosol)
   Genes: JL11_RS08155 or JL11_RS08160

3. (S)-3-hydroxy-3-methylglutaryl-CoA acetoacetate-lyase (acetyl-CoA-forming), EC 4.1.3.4
   HMG-CoA <=> Acetyl-CoA + Acetoacetate  (cytosol)
   Genes: JL11_RS03155

Genes: JL11_RS08155, JL11_RS08160, JL11_RS10545, JL11_RS03155

Subsystem: Synthesis and degradation of ketone bodies